# Mylk3
Organism: Mus musculus (translated from human by orthology)
Modification: phosphorylation
Protein name: Myosin light chain kinase 3

Substrates and sites (the sources may list a subunit or partner of the modifying enzyme):
- Mef2c: Thr80 [SIGNOR; PMID 21556048]
- Myl12a: Thr19 [REACH, Sparser, dbPTM; PMID 11815633, 23790394, 29046396, 17924679, 19690332]
- Myl12b: Thr19 [HPRD, PhosphoSite, REACH, RLIMS-P, SIGNOR, Sparser, dbPTM; PMID 1178183, 12429016, 15096528, 24983477, 26334100, 27643564, 33234690, 11942626, 15946647]; Ser20 [HPRD, PhosphoSite, REACH, RLIMS-P, SIGNOR, Sparser, dbPTM; PMID 1178183, 15096528, 16460276, 22120626, 24983477, 26334100, 27643564, 27735862, 33234690, 11942626, 12429016, 15946647]
- Myl9: Thr19 [HPRD, PhosphoSite, REACH, SIGNOR, Sparser, dbPTM, phosphoELM; PMID 19851336, 26334100, 27643564, 29567090, 11942626, 17287340, 18669648, 21457715]
- Ppp1r2: Ser45 [PhosphoSite]
- Tnni3: Ser24 [PhosphoSite]